Organism: Vanilla planifolia
Source: MapMan bin assignment (PLAZA 5.0)

Factor (1):
HPP92_013436

MapMan bin: Chromatin organisation > nucleosome remodeling > other chromatin remodeling activities > SMARCAL1-like group
Identifier: 12.4.8.4
Parent bin: Chromatin organisation > nucleosome remodeling > other chromatin remodeling activities
Child terms with annotated genes: Chromatin organisation > nucleosome remodeling > other chromatin remodeling activities > SMARCAL1-like group > chromatin remodeling factor (SMARCAL1) (1)
